Organism: Amazona aestiva. Proteins placed by automatic annotation (unreviewed entries).

Other members. Genes: AAES_130512 (A0A0Q3PM62), AAES_84052 (A0A0Q3R720)

Pathway: glycerol degradation via glycerol kinase pathway (polyol metabolism) in Amazona aestiva.
